L-homocysteine biosynthesis in Meira miltonrushii

Class: Amino-acid biosynthesis. Proteins placed by automatic annotation (unreviewed entries).

Sub-pathway: L-homocysteine from S-adenosyl-L-homocysteine
Step 1 of 1: adenosylhomocysteinase (EC 3.13.2.1). Genes: FA14DRAFT_166339 (A0A316VGM2)
  S-adenosyl-L-homocysteine + H2O = L-homocysteine + adenosine [RHEA:21708]
